Glycerophospholipid metabolism - Paenibacillus woosongensis
KEGG pathway pwn00564
Organism: Paenibacillus woosongensis (Prokaryotes > Bacteria > Bacilli > Paenibacillus)
Genes are placed on KEGG's reference pathway by orthology. The organism may not use every step.
Class: Metabolism > Lipid metabolism

[Phosphatidylethanolamine (PE) biosynthesis, PA => PS => PE (module M00093, complete in this genome)]
(1) Phosphatidate => CDP-diacylglycerol. CTP + Phosphatidate <=> Diphosphate + CDP-diacylglycerol (R01799, EC 2.7.7.41). Catalysed by phosphatidate cytidylyltransferase: QNH46_11000, QNH46_23660.
(2) CDP-diacylglycerol => Phosphatidylserine. CDP-diacylglycerol + L-Serine <=> CMP + Phosphatidylserine (R01800, EC 2.7.8.8). Catalysed by CDP-diacylglycerol---serine O-phosphatidyltransferase: pssA (QNH46_21695).
(3) Phosphatidylserine => Phosphatidylethanolamine. Phosphatidylserine <=> Phosphatidylethanolamine + CO2 (R02055, EC 4.1.1.65). Catalysed by phosphatidylserine decarboxylase: asd (QNH46_06760).

[Further reactions]
1,2-Diacyl-sn-glycerol => Phosphatidate. ATP + 1,2-Diacyl-sn-glycerol <=> ADP + Phosphatidate (R02240, EC 2.7.1.107). Catalysed by diacylglycerol kinase (ATP): QNH46_16385; diacylglycerol kinase (ATP): QNH46_04745.
sn-Glycero-3-phosphocholine => sn-Glycerol 3-phosphate + Choline. sn-Glycero-3-phosphocholine + H2O <=> Choline + sn-Glycerol 3-phosphate (R01030, EC 3.1.4.46). Catalysed by glycerophosphoryl diester phosphodiesterase: QNH46_02965, QNH46_09445, QNH46_21785, QNH46_23255.
sn-Glycerol 3-phosphate <=> Glycerone phosphate. sn-Glycerol 3-phosphate + NAD+ <=> Glycerone phosphate + NADH + H+ (R00842, EC 1.1.1.94). Catalysed by glycerol-3-phosphate dehydrogenase (NAD(P)+): QNH46_14605.
1-Acyl-sn-glycerol 3-phosphate => Phosphatidate. Phosphatidate + CoA <=> 1-Acyl-sn-glycerol 3-phosphate + Acyl-CoA (R02241, EC 2.3.1.51). Catalysed by 1-acyl-sn-glycerol-3-phosphate acyltransferase: QNH46_14625.
Glycerone phosphate => sn-Glycerol 1-phosphate. sn-Glycerol 1-phosphate + NAD+ <=> Glycerone phosphate + NADH + H+ (R05679, EC 1.1.1.261). Catalysed by glycerol-1-phosphate dehydrogenase [NAD(P)+]: QNH46_17200.
sn-Glycerol 1-phosphate => Heptaprenylglyceryl phosphate. sn-Glycerol 1-phosphate + all-trans-Heptaprenyl diphosphate <=> Heptaprenylglyceryl phosphate + Diphosphate (R12699, EC 2.5.1.-). Catalysed by heptaprenylglyceryl phosphate synthase: QNH46_21780.
Heptaprenylglycerol => Diacetylheptaprenylglycerol. Heptaprenylglycerol + 2 Acetyl-CoA <=> Diacetylheptaprenylglycerol + 2 CoA (R12701, EC 2.3.1.-). Catalysed by heptaprenylglycerol acetyltransferase: QNH46_00740.
Glycerone phosphate => sn-Glycerol 1-phosphate. sn-Glycerol 1-phosphate + NADP+ <=> Glycerone phosphate + NADPH + H+ (R05680, EC 1.1.1.261). Catalysed by glycerol-1-phosphate dehydrogenase [NAD(P)+]: QNH46_17200.
sn-Glycerol 3-phosphate <=> Glycerone phosphate. sn-Glycerol 3-phosphate + NADP+ <=> Glycerone phosphate + NADPH + H+ (R00844, EC 1.1.1.94). Catalysed by glycerol-3-phosphate dehydrogenase (NAD(P)+): QNH46_14605.
sn-Glycerol 3-phosphate <=> Glycerone phosphate. sn-Glycerol 3-phosphate + FAD <=> Glycerone phosphate + FADH2 (R00848, EC 1.1.5.3). Catalysed by glycerol-3-phosphate dehydrogenase: QNH46_24075.
sn-Glycerol 3-phosphate => 1-Acyl-sn-glycerol 3-phosphate. Acyl phosphate + sn-Glycerol 3-phosphate <=> 1-Acyl-sn-glycerol 3-phosphate + Orthophosphate (R12241, EC 2.3.1.275). Catalysed by acyl phosphate:glycerol-3-phosphate acyltransferase: plsY (QNH46_14610).
sn-Glycero-3-phosphoethanolamine => Ethanolamine + sn-Glycerol 3-phosphate. sn-Glycero-3-phosphoethanolamine + H2O <=> Ethanolamine + sn-Glycerol 3-phosphate (R01470, EC 3.1.4.46). Catalysed by glycerophosphoryl diester phosphodiesterase: QNH46_02965, QNH46_09445, QNH46_21785, QNH46_23255.
CDP-diacylglycerol => Phosphatidylglycerophosphate. CDP-diacylglycerol + sn-Glycerol 3-phosphate <=> CMP + Phosphatidylglycerophosphate (R01801, EC 2.7.8.5). Catalysed by CDP-diacylglycerol---glycerol-3-phosphate 3-phosphatidyltransferase: pgsA (QNH46_11180).
Phosphatidylglycerol => Cardiolipin. 2 Phosphatidylglycerol <=> Cardiolipin + Glycerol (R07390, EC 2.7.8.-). Catalysed by cardiolipin synthase A/B: cls (QNH46_19130), cls (QNH46_22550).

[Modules complete in this genome]
Phosphatidylethanolamine (PE) biosynthesis, PA => PS => PE (M00093)
